MapMan bin: DNA damage response > homologous recombination repair (HR) > Smc5-Smc6 complex > NSE1-NSE3-NSE4 subcomplex
Species: Dioscorea dumetorum
Database: MapMan bin assignment (PLAZA 5.0)
Identifier: 14.3.6.2
Parent bin: DNA damage response > homologous recombination repair (HR) > Smc5-Smc6 complex
Child terms with annotated genes: DNA damage response > homologous recombination repair (HR) > Smc5-Smc6 complex > NSE1-NSE3-NSE4 subcomplex > Kleisin-like bridging component NSE4 (4); DNA damage response > homologous recombination repair (HR) > Smc5-Smc6 complex > NSE1-NSE3-NSE4 subcomplex > ubiquitin ligase component NSE1 (1); DNA damage response > homologous recombination repair (HR) > Smc5-Smc6 complex > NSE1-NSE3-NSE4 subcomplex > component NSE3 (1)

DNA damage response > homologous recombination repair (HR) > Smc5-Smc6 complex > NSE1-NSE3-NSE4 subcomplex > Kleisin-like bridging component NSE4 (4):
- DDU047G0015
- DDU888G0031
- DDU047G0014
- DDU014G0021

DNA damage response > homologous recombination repair (HR) > Smc5-Smc6 complex > NSE1-NSE3-NSE4 subcomplex > ubiquitin ligase component NSE1 (1):
DDU273G0295

DNA damage response > homologous recombination repair (HR) > Smc5-Smc6 complex > NSE1-NSE3-NSE4 subcomplex > component NSE3 (1):
- DDU049G0203
